# Multi-process regulation > RAM (Regulation of Ace2 and Morphogenesis) signalling > scaffold component (MO25)

Organism: Lactuca sativa
Source: MapMan bin assignment (PLAZA 5.0)

Genes assigned to this bin (7):
- Lsat_1_v5_gn_4_91020
- Lsat_1_v5_gn_5_123141
- Lsat_1_v5_gn_6_14801
- Lsat_1_v5_gn_6_90121
- Lsat_1_v5_gn_7_113380
- Lsat_1_v5_gn_7_13780
- Lsat_1_v5_gn_9_105700

Identifier: 27.12.4
Parent bin: Multi-process regulation > RAM (Regulation of Ace2 and Morphogenesis) signalling
